Pathway: Citrate cycle (TCA cycle) - Ochotona princeps (American pika)
KEGG pathway opi00020
Organism: Ochotona princeps (American pika) (Eukaryotes > Animals > Mammals > Lagomorpha)
Derived from the reference map by orthology, which does not show that the pathway is active here.
Class: Metabolism > Carbohydrate metabolism

The citrate cycle (TCA cycle, Krebs cycle) is an important aerobic pathway for the final steps of the oxidation of carbohydrates and fatty acids. The cycle starts with acetyl-CoA, the activated form of acetate, derived from glycolysis and pyruvate oxidation for carbohydrates and from beta oxidation of fatty acids. The two-carbon acetyl group in acetyl-CoA is transferred to the four-carbon compound of oxaloacetate to form the six-carbon compound of citrate. In a series of reactions two carbons in citrate are oxidized to CO2 and the reaction pathway supplies NADH for use in the oxidative phosphorylation and other metabolic processes. The pathway also supplies important precursor metabolites including 2-oxoglutarate. At the end of the cycle the remaining four-carbon part is transformed back to oxaloacetate. According to the genome sequence data, many organisms seem to lack genes for the full cycle, but contain genes for specific segments.

Citrate cycle (TCA cycle, Krebs cycle) (module M00009, complete in this genome):
Step 1: Acetyl-CoA + Oxaloacetate <=> Citrate. Citrate + CoA <=> Acetyl-CoA + H2O + Oxaloacetate (R00351, EC 2.3.3.1). Catalysed by citrate synthase: CS (101520513).
Step 2: Citrate <=> Isocitrate. Citrate <=> cis-Aconitate + H2O (R01325, EC 4.2.1.3). Catalysed by aconitate hydratase: ACO2 (101517574), ACO1 (101527702). Then: Isocitrate <=> cis-Aconitate + H2O (R01900, EC 4.2.1.3). Catalysed by aconitate hydratase: ACO2, ACO1. Alternatively: Citrate <=> Isocitrate (R01324, EC 4.2.1.3). Catalysed by aconitate hydratase: ACO2, ACO1.
Step 3: Isocitrate => 2-Oxoglutarate. Isocitrate + NADP+ <=> Oxalosuccinate + NADPH + H+ (R01899, EC 1.1.1.42). Catalysed by isocitrate dehydrogenase: IDH2 (101526205), IDH1 (101531220). Then: Oxalosuccinate <=> 2-Oxoglutarate + CO2 (R00268, EC 1.1.1.42). Catalysed by isocitrate dehydrogenase: IDH2, IDH1. Alternatively: Isocitrate + NADP+ <=> 2-Oxoglutarate + CO2 + NADPH + H+ (R00267, EC 1.1.1.42). Catalysed by isocitrate dehydrogenase: IDH2, IDH1. Alternatively: Isocitrate + NAD+ <=> 2-Oxoglutarate + CO2 + NADH + H+ (R00709, EC 1.1.1.41). Catalysed by isocitrate dehydrogenase (NAD+): IDH3G (101521118), IDH3B (101532531), IDH3A (101534104).
Step 4: 2-Oxoglutarate + Enzyme N6-(lipoyl)lysine => [Dihydrolipoyllysine-residue succinyltransferase] S-succinyldihydrolipoyllysine. 2-Oxoglutarate + Thiamin diphosphate <=> 3-Carboxy-1-hydroxypropyl-ThPP + CO2 (R00621, EC 1.2.4.2). Catalysed by 2-oxoglutarate dehydrogenase E1 component: OGDH (101517968), OGDHL (101530527). Then: 3-Carboxy-1-hydroxypropyl-ThPP + Enzyme N6-(lipoyl)lysine <=> [Dihydrolipoyllysine-residue succinyltransferase] S-succinyldihydrolipoyllysine + Thiamin diphosphate (R03316, EC 1.2.4.2). Catalysed by 2-oxoglutarate dehydrogenase E1 component: OGDH, OGDHL. Alternatively: 2-Oxoglutarate + Enzyme N6-(lipoyl)lysine <=> [Dihydrolipoyllysine-residue succinyltransferase] S-succinyldihydrolipoyllysine + CO2 (R01700, EC 1.2.4.2). Catalysed by 2-oxoglutarate dehydrogenase E1 component: OGDH, OGDHL.
Step 5: [Dihydrolipoyllysine-residue succinyltransferase] S-succinyldihydrolipoyllysine <=> Succinyl-CoA + Enzyme N6-(dihydrolipoyl)lysine. Succinyl-CoA + Enzyme N6-(dihydrolipoyl)lysine <=> CoA + [Dihydrolipoyllysine-residue succinyltransferase] S-succinyldihydrolipoyllysine (R02570, EC 2.3.1.61). Catalysed by 2-oxoglutarate dehydrogenase E2 component (dihydrolipoamide succinyltransferase): DLST (101527965).
Step 6: Enzyme N6-(dihydrolipoyl)lysine <=> Enzyme N6-(lipoyl)lysine. Enzyme N6-(dihydrolipoyl)lysine + NAD+ <=> Enzyme N6-(lipoyl)lysine + NADH + H+ (R07618, EC 1.8.1.4). Catalysed by dihydrolipoyl dehydrogenase: DLD (101531939).
Step 7: Succinyl-CoA <=> Succinate. GTP + Succinate + CoA <=> GDP + Orthophosphate + Succinyl-CoA (R00432, EC 6.2.1.4). Catalysed by succinyl-CoA synthetase alpha subunit: SUCLG1 (101521814); succinyl-CoA synthetase beta subunit: SUCLA2 (101523401), SUCLG2 (101536165). Alternatively: ITP + Succinate + CoA <=> IDP + Orthophosphate + Succinyl-CoA (R00727, EC 6.2.1.4). Catalysed by succinyl-CoA synthetase alpha subunit: SUCLG1; succinyl-CoA synthetase beta subunit: SUCLA2, SUCLG2.
Step 8: Succinate <=> Fumarate. Quinone + Succinate <=> Hydroquinone + Fumarate (R02164, EC 1.3.5.1). Catalysed by succinate dehydrogenase (ubiquinone) flavoprotein subunit: SDHA (101533139); succinate dehydrogenase (ubiquinone) iron-sulfur subunit: SDHB (101521494), 101526415; succinate dehydrogenase (ubiquinone) cytochrome b560 subunit: SDHC (101517745); succinate dehydrogenase (ubiquinone) membrane anchor subunit: SDHD (101518296).
Step 9: Fumarate <=> (S)-Malate. (S)-Malate <=> Fumarate + H2O (R01082, EC 4.2.1.2). Catalysed by fumarate hydratase, class II: FH (101528199).
Step 10: (S)-Malate <=> Oxaloacetate. (S)-Malate + NAD+ <=> Oxaloacetate + NADH + H+ (R00342, EC 1.1.1.37). Catalysed by malate dehydrogenase: MDH1 (101521295); malate dehydrogenase: MDH2 (101517825).

Pyruvate oxidation, pyruvate => acetyl-CoA (module M00307, complete in this genome):
Step 1: Pyruvate + Thiamin diphosphate => 2-(alpha-Hydroxyethyl)thiamine diphosphate. Pyruvate + Thiamin diphosphate <=> 2-(alpha-Hydroxyethyl)thiamine diphosphate + CO2 (R00014, EC 1.2.4.1). Catalysed by pyruvate dehydrogenase E1 component subunit alpha: PDHA2 (101521887), PDHA1 (101524048); pyruvate dehydrogenase E1 component subunit beta: PDHB (101529672).
Step 2: 2-(alpha-Hydroxyethyl)thiamine diphosphate + Enzyme N6-(lipoyl)lysine <=> [Dihydrolipoyllysine-residue acetyltransferase] S-acetyldihydrolipoyllysine + Thiamin diphosphate (R03270, EC 1.2.4.1). Catalysed by pyruvate dehydrogenase E1 component subunit alpha: PDHA2, PDHA1; pyruvate dehydrogenase E1 component subunit beta: PDHB.
Step 3: [Dihydrolipoyllysine-residue acetyltransferase] S-acetyldihydrolipoyllysine <=> Acetyl-CoA + Enzyme N6-(dihydrolipoyl)lysine. Acetyl-CoA + Enzyme N6-(dihydrolipoyl)lysine <=> CoA + [Dihydrolipoyllysine-residue acetyltransferase] S-acetyldihydrolipoyllysine (R02569, EC 2.3.1.12). Catalysed by pyruvate dehydrogenase E2 component (dihydrolipoyllysine-residue acetyltransferase): DLAT (101516990), 101536202.
  Alternative to steps 1-3: Pyruvate => Acetyl-CoA. Pyruvate + CoA + NAD+ <=> Acetyl-CoA + CO2 + NADH + H+ (R00209, EC 1.2.1.104). Catalysed by pyruvate dehydrogenase E1 component subunit alpha: PDHA2, PDHA1; pyruvate dehydrogenase E1 component subunit beta: PDHB; dihydrolipoyl dehydrogenase: DLD; pyruvate dehydrogenase E2 component (dihydrolipoyllysine-residue acetyltransferase): DLAT, 101536202.
Step 4: Enzyme N6-(dihydrolipoyl)lysine <=> Enzyme N6-(lipoyl)lysine. Reaction R07618 (DLD), as in step 6 of module M00009.

Further reactions:
  Acetyl-CoA + Oxaloacetate <=> Citrate. ATP + Citrate + CoA <=> ADP + Orthophosphate + Acetyl-CoA + Oxaloacetate (R00352, EC 2.3.3.8). Catalysed by ATP citrate (pro-S)-lyase: ACLY (101524926).
  Oxaloacetate => Phosphoenolpyruvate. GTP + Oxaloacetate <=> GDP + Phosphoenolpyruvate + CO2 (R00431, EC 4.1.1.32). Catalysed by phosphoenolpyruvate carboxykinase (GTP): PCK2 (101523761), PCK1 (101528794).
  Oxaloacetate => Phosphoenolpyruvate. ITP + Oxaloacetate <=> IDP + Phosphoenolpyruvate + CO2 (R00726, EC 4.1.1.32). Catalysed by phosphoenolpyruvate carboxykinase (GTP): PCK2, PCK1.
  Pyruvate => Oxaloacetate. ATP + Pyruvate + HCO3- <=> ADP + Orthophosphate + Oxaloacetate (R00344, EC 6.4.1.1). Catalysed by pyruvate carboxylase: PC (101523246).

Modules complete in this genome:
  Citrate cycle, first carbon oxidation, oxaloacetate => 2-oxoglutarate (M00010)
  Citrate cycle, second carbon oxidation, 2-oxoglutarate => oxaloacetate (M00011)
  Gluconeogenesis, oxaloacetate => fructose-6P (M00003)
  Citrate cycle (TCA cycle, Krebs cycle) (M00009)
  Pyruvate oxidation, pyruvate => acetyl-CoA (M00307)
